Organism: Nibricoccus aquaticus HZ-65, genome GCF_002310495.1 (Verrucomicrobiota); 7 of 11 orthologous groups of one pathway present.

- Cdd, Cytidine deaminase (COG0295; EC 3.5.4.5): CMV30_RS03075 (WP_096054659.1, 139 aa)
  (1) cytidine + H2O + H(+) = uridine + NH4(+). (2) 2'-deoxycytidine + H2O + H(+) = 2'-deoxyuridine + NH4(+)
- SsnA, Cytosine deaminase (COG0402; EC 3.5.4.1): CMV30_RS00730 (WP_096054247.1, 407 aa)
  cytosine + H2O + H(+) = uracil + NH4(+)
- Upp, Uracil phosphoribosyltransferase (COG0035; EC 2.4.2.9): CMV30_RS08120 (WP_096055551.1, 205 aa)
  UMP + diphosphate = 5-phospho-alpha-D-ribose 1-diphosphate + uracil
- PyrR, Uracil phosphoribosyltransferase (COG2065; EC 2.4.2.9): CMV30_RS02085 (WP_245844374.1, 221 aa)
  UMP + diphosphate = 5-phospho-alpha-D-ribose 1-diphosphate + uracil
- DeoA, Thymidine phosphorylase (COG0213; EC 2.4.2.4): CMV30_RS04125 (WP_245844396.1, 429 aa)
  thymidine + phosphate = 2-deoxy-alpha-D-ribose 1-phosphate + thymine
- NrdB, Ribonucleotide reductase beta subunit (COG0208; EC 1.17.4.1): CMV30_RS06190 (WP_096055208.1, 361 aa)
  a 2'-deoxyribonucleoside 5'-diphosphate + [thioredoxin]-disulfide + H2O = a ribonucleoside 5'-diphosphate + [thioredoxin]-dithiol
- NrdA, Ribonucleotide reductase alpha subunit (COG0209; EC 1.17.4.1): CMV30_RS06185 (WP_096055207.1, 1104 aa)
  a 2'-deoxyribonucleoside 5'-diphosphate + [thioredoxin]-disulfide + H2O = a ribonucleoside 5'-diphosphate + [thioredoxin]-dithiol
Not found in this genome: Udk (COG0572), Tdk (COG1435), Udp (COG2820), URH1 (COG1957)

Pathway or system: Pyrimidine salvage.
